Tetrahydrofolate biosynthesis in Cannabis sativa

Class: Cofactor biosynthesis. Proteins placed by automatic annotation (unreviewed entries).

Sub-pathway: 2-amino-4-hydroxy-6-hydroxymethyl-7,8-dihydropteridine diphosphate from 7,8-dihydroneopterin triphosphate
Step 3 of 4: dihydroneopterin aldolase (EC 4.1.2.25). Genes: G4B88_012154 (A0A7J6FEP2), evm.TU.10.1085 (A0A803QID4)
  7,8-dihydroneopterin = 6-hydroxymethyl-7,8-dihydropterin + glycolaldehyde [RHEA:10540]

Sub-pathway: 4-aminobenzoate from chorismate
Step 1 of 2: aminodeoxychorismate synthase (EC 2.6.1.85). Genes: G4B88_024475 (A0A7J6DQ65), G4B88_001234 (A0A7J6I0Q4), LOC115710665 (A0A803NHQ4)
  chorismate + L-glutamine = 4-amino-4-deoxychorismate + L-glutamate [RHEA:11672]

Sub-pathway: 7,8-dihydrofolate from 2-amino-4-hydroxy-6-hydroxymethyl-7,8-dihydropteridine diphosphate and 4-aminobenzoate
Step 1 of 2: dihydropteroate synthase (EC 2.5.1.15); 2-amino-4-hydroxy-6-hydroxymethyldihydropteridine diphosphokinase (EC 2.7.6.3). Genes: G4B88_024932 (A0A7J6G988), G4B88_024425 (A0A7J6H7J6), LOC115709184 (A0A803P767)
  (7,8-dihydropterin-6-yl)methyl diphosphate + 4-aminobenzoate = 7,8-dihydropteroate + diphosphate [RHEA:19949]
  6-hydroxymethyl-7,8-dihydropterin + ATP = (7,8-dihydropterin-6-yl)methyl diphosphate + AMP + H(+) [RHEA:11412]

Sub-pathway: 5,6,7,8-tetrahydrofolate from 7,8-dihydrofolate
Step 1 of 1: dihydrofolate reductase (EC 1.5.1.3); thymidylate synthase (EC 2.1.1.45). Genes: G4B88_007865 (A0A7J6DTF0), G4B88_009262 (A0A7J6EW40), LOC115706733 (A0A803P251), evm.TU.02.701 (A0A803P261)
  (6S)-5,6,7,8-tetrahydrofolate + NADP(+) = 7,8-dihydrofolate + NADPH + H(+) [RHEA:15009]
  dUMP + (6R)-5,10-methylene-5,6,7,8-tetrahydrofolate = 7,8-dihydrofolate + dTMP [RHEA:12104]

Not placed at a step:
Other members. Genes: G4B88_006203 (A0A7J6G7F2), evm.TU.04.432 (A0A803PHE6)
